# O-Antigen repeat unit biosynthesis - Mucinivorans hirudinis
KEGG pathway rbc00542
Organism: Mucinivorans hirudinis (Prokaryotes > Bacteria > Bacteroidota > Mucinivorans)
Projected from a reference pathway through KEGG orthologs, so not all of it need apply to this organism.
Class: Metabolism > Glycan biosynthesis and metabolism

## Genes
- BN938_0943: Undecaprenyl-phosphate N-acetylglucosaminyl 1-phosphate transferase [K02851; EC 2.7.8.33, 2.7.8.35]
